Organism: Hippolais icterina. Proteins placed by automatic annotation (unreviewed entries).

Member: leukotriene-A4 hydrolase (EC 3.3.2.6). Genes: Lta4h (HIPICT_R13798, A0A7L2LCY2)
  leukotriene A4 + H2O = leukotriene B4 [RHEA:22324]

Pathway: leukotriene B4 biosynthesis (lipid metabolism) in Hippolais icterina.
